EMBL GEMs Sphingobium ummariense RL 3: Exchange and demand reactions
Organism: Sphingobium ummariense RL 3
171 reactions.

Boundary reactions, extracellular space, both ways: D-Glucose; H2O; 2-Dehydro-D-gluconate; H+; 2-Phosphoglycolate; 3,4-Dihydroxybenzoate; 3,4-Dihydroxy-trans-cinnamate; L-Leucine; 3 Hydroxyphenylacetic acid; 3-Methylbutanoic acid; L-alanine-D-glutamate-meso-2,6-diaminoheptanedioate; 4-Hydroxybenzaldehyde; 4-Hydroxybenzoate; Chloride; L-alanine-D-glutamate-meso-2,6-diaminoheptanedioate-D-alanine; 5-Methylthio-D-ribose; Dextrin; L-Arabinose; Acetaldehyde; Acetate; Choline; N-Acetylneuraminate; Phosphate; Ammonium; Adenine; 2-Oxoglutarate; L-Malate; D-Alanyl-D-alanine; L-Cysteine; L-Threonine; L-Arginine; Cys-Gly; N-Acetyl-D-glucosamine(anhydrous)N-Acetylmuramic acid; D Arabinose; Fe3+; L-Lysine; Ornithine; L-Aspartate; Arsenite; Arsenate; Potassium; L-Proline; Methanol; Butanesulfonate; Butyrate (n-C4:0); Benzoate; Calcium; Cellulose (n=6 repeating units); Choline sulfate; Citrate; Magnesium; Mn2+; Co2+; Zinc; Succinate; Formate; Oxalate; CO2; Cu2+; Cu+; O2; L-Glutamate; Cytidine; Diacetyl; Decanoate (n-C10:0); Deoxycytidine; Dodecanoate (n-C12:0); D-Lactate; D-Galacturonate; Hexadecanoate (n-C16:0); Hexadecenoate (n-C16:1); Octadecanoate (n-C18:0); Octadecenoate (n-C18:1); Tetradecanoate (n-C14:0); Ethanol; H2; Fe2+; Enterochelin; Fe-enterobactin; Ferulate; D-Fructose; L-Fucose; Fumarate; Sn-Glycero-3-phosphoethanolamine; Glycerophosphoglycerol; D-Galactose; L-Galactonate; D-Galactonate; D Galactarate; D-Galactarate; Reduced glutathione; D-Gluconate; D-Glucarate; D-Glucuronate; Beta-1,3/1,4-glucan (Barley, n=6, Glc beta1->3,4 Glc); Beta-1,3/1,4-glucan (Barley, n=4, Glc beta1->3,4 Glc); Glycerol 3-phosphate; Glycine betaine; Glycolate; Glycogen; Glycerol; Guanine; Hydrogen sulfide; 3-hydroxycinnamic acid; Hexanesulfonate; 4-Hydroxyphenylacetate; 3-(3-hydroxy-phenyl)propionate; Hypoxanthine; Hexanoate (n-C6:0); Taurine; Isobutyrate; L-Isoleucine; Alpha L Arabinan; Lactose; L-alanine-D-glutamate; L-alanine-L-glutamate; Laminaribiose; Laminarin (n=30 repeat units, beta -1,3 glc); D-Malate; Maltoheptaose; Maltohexaose; Molybdate; Undecaprenyl diphosphate; NMN; Nitrite; Nitrate; Nitric oxide; Uridine; Oxaloacetate; Undecaprenyl diphosphate galactose-rhamnose-mannose-abequose-acetyl; Octanoate (n-C8:0); Orotate; Propionate (n-C3:0); L-Prolinylglycine; Putrescine; Pyridoxamine; Pyruvate; Sulfate; Urate; L-Valine; Raffinose; Ribitol; Spermidine; Salmochelin-S4-Fe-III; Salmochelin-S4; Shikimate; Sulfite; Sulfur; Thymidine; Toluene.
Boundary reactions, extracellular space, both ways: Trehalose; Thiosulfate; Tetradecenoate (n-C14:1); Undecaprenyl phosphate; Vanillin; Vanillate; Xanthine; Xanthosine; Xylan (12 backbone units, 3 glcur side chain); Xylan (4 backbone units, 1 glcur side chain); Xylan (8 backbone units, 2 glcur side chain); Xylotriose; D-Xylose; Xylobiose.
Boundary reactions, cytosol, leaves the system: 2-Octaprenyl-6-hydroxyphenol; P-Cresol; 5'-deoxyribose; Heme O; Lipoate (protein bound); Molybdate; Siroheme.